Organism: Bordetella petrii DSM 12804. Proteins placed by automatic annotation (unreviewed entries).

Sub-pathway: L-tryptophan from chorismate
Step 1 of 5: anthranilate synthase (EC 4.1.3.27). Genes: trpE (Bpet0320, A9HY14)
  chorismate + L-glutamine = anthranilate + pyruvate + L-glutamate + H(+) [RHEA:21732]
Step 5 of 5: tryptophan synthase (EC 4.2.1.20). Genes: trpA (Bpet1738, A9IIE2)
  (1S,2R)-1-C-(indol-3-yl)glycerol 3-phosphate + L-serine = D-glyceraldehyde 3-phosphate + L-tryptophan + H2O [RHEA:10532]

Pathway: L-tryptophan biosynthesis (amino-acid biosynthesis) in Bordetella petrii DSM 12804.
